MapMan bin: Cellular respiration > oxidative phosphorylation > NADH dehydrogenase complex > non-core modules > component NDUFS5/15kDa
Species: Manihot esculenta
Database: MapMan bin assignment (MapMan store resource 540)
Identifier: 2.4.1.4.4
Parent bin: Cellular respiration > oxidative phosphorylation > NADH dehydrogenase complex > non-core modules

Genes assigned to this bin (2):
- LOC110614768 (NADH dehydrogenase [ubiquinone] iron-sulfur protein 5-B)
- LOC110612588 (NADH dehydrogenase [ubiquinone] iron-sulfur protein 5-B)
